Peptidyl-diphthamide biosynthesis in Brugia timori

Class: Protein modification. Proteins placed by automatic annotation (unreviewed entries).

Member: diphthine--ammonia ligase (EC 6.3.1.14). Genes: BTMF_LOCUS1964 (A0A0R3Q8I0), BTMF_LOCUS7047 (A0A0R3QMR1)
  diphthine-[translation elongation factor 2] + NH4(+) + ATP = diphthamide-[translation elongation factor 2] + AMP + diphosphate + H(+) [RHEA:19753]
Member: diphthine methyl ester synthase (EC 2.1.1.314). Genes: BTMF_LOCUS9101 (A0A0R3QTL5)
  2-[(3S)-amino-3-carboxypropyl]-L-histidyl-[translation elongation factor 2] + 4 S-adenosyl-L-methionine = diphthine methyl ester-[translation elongation factor 2] + 4 S-adenosyl-L-homocysteine + 3 H(+) [RHEA:42652]
Other members. Genes: BTMF_LOCUS10403 (A0A0R3QXB5)
